Lipoprotein biosynthesis (diacylglyceryl transfer) in Scytonema hofmannii PCC 7110

Class: Protein modification. Proteins placed by automatic annotation (unreviewed entries).

Member: phosphatidylglycerol--prolipoprotein diacylglyceryl transferase (EC 2.5.1.145). Genes: lgt (WA1_40300, A0A139WU85)
  L-cysteinyl-[prolipoprotein] + a 1,2-diacyl-sn-glycero-3-phospho-(1'-sn-glycerol) = an S-1,2-diacyl-sn-glyceryl-L-cysteinyl-[prolipoprotein] + sn-glycerol 1-phosphate + H(+) [RHEA:56712]
